Protein biosynthesis > translation initiation > mRNA loading > eIF4F mRNA unwinding complex > component eIF4G
Zea mays, MapMan bin assignment (MapMan store resource 537)

Identifier: 17.3.2.3.2
Parent bin: Protein biosynthesis > translation initiation > mRNA loading > eIF4F mRNA unwinding complex

Genes assigned to this bin (3):
- LOC103647746 (eukaryotic translation initiation factor 4G)
- LOC103641899 (eukaryotic translation initiation factor 4G)
- LOC103633283 (eukaryotic translation initiation factor 4G)
